# Pyrimidine metabolism - Paracoccus qomolangmaensis
KEGG pathway pqo00240
Organism: Paracoccus qomolangmaensis (Prokaryotes > Bacteria > Alphaproteobacteria > Paracoccus)
Projected from a reference pathway through KEGG orthologs, so not all of it need apply to this organism.
Only part of this genome's gene assignments is listed here.
Class: Metabolism > Nucleotide metabolism

Pyrimidine ribonucleotide biosynthesis, UMP => UDP/UTP,CDP/CTP (module M00052, partly present):
1. UMP <=> UDP. ATP + UMP <=> ADP + UDP (R00158, EC 2.7.4.22). Catalysed by uridylate kinase: pyrH (PXD02_08780).
2. UDP <=> UTP. ATP + UDP <=> ADP + UTP (R00156, EC 2.7.4.6). Catalysed by nucleoside-diphosphate kinase: ndk (PXD02_03135).
3. UTP => CTP. Reaction R00571 or R00573.
4. CTP <=> CDP. ATP + CDP <=> ADP + CTP (R00570, EC 2.7.4.6). Catalysed by nucleoside-diphosphate kinase: ndk.

Further reactions:
- Uracil <=> 5,6-Dihydrouracil. 5,6-Dihydrouracil + NAD+ <=> Uracil + NADH + H+ (R00977, EC 1.3.1.1). Catalysed by dihydropyrimidine dehydrogenase (NAD+) subunit PreA: preA (PXD02_05200).
- Thymine <=> (R)-5,6-Dihydrothymine. (R)-5,6-Dihydrothymine + NAD+ <=> Thymine + NADH + H+ (R11026, EC 1.3.1.1). Catalysed by dihydropyrimidine dehydrogenase (NAD+) subunit PreA: preA.
- L-Glutamine => Carbamoyl phosphate. 2 ATP + L-Glutamine + HCO3- + H2O <=> 2 ADP + Orthophosphate + L-Glutamate + Carbamoyl phosphate (R00575, EC 6.3.5.5). Catalysed by carbamoyl-phosphate synthase large subunit: carB (PXD02_16400); carbamoyl-phosphate synthase small subunit: carA (PXD02_12480).
- N-Carbamoyl-L-aspartate <=> (S)-Dihydroorotate. (S)-Dihydroorotate + H2O <=> N-Carbamoyl-L-aspartate (R01993, EC 3.5.2.3). Catalysed by dihydroorotase: pyrC (PXD02_08575), pyrC (PXD02_15035).
- Orotidine 5'-phosphate => UMP. Orotidine 5'-phosphate <=> UMP + CO2 (R00965, EC 4.1.1.23). Catalysed by orotidine-5'-phosphate decarboxylase: pyrF (PXD02_14735).
- dUDP <=> dUTP. ATP + dUDP <=> ADP + dUTP (R02331, EC 2.7.4.6). Catalysed by nucleoside-diphosphate kinase: ndk.
- dTMP => dTDP. ATP + dTMP <=> ADP + dTDP (R02094, EC 2.7.4.9). Catalysed by dTMP kinase: tmk (PXD02_09515).
- dTDP <=> dTTP. ATP + dTDP <=> ADP + dTTP (R02093, EC 2.7.4.6). Catalysed by nucleoside-diphosphate kinase: ndk.
- Uracil => UMP. UMP + Diphosphate <=> Uracil + 5-Phospho-alpha-D-ribose 1-diphosphate (R00966, EC 2.4.2.9). Catalysed by uracil phosphoribosyltransferase: upp (PXD02_06475).
- dUMP => dUDP. ATP + dUMP <=> ADP + dUDP (R02098, EC 2.7.4.9). Catalysed by dTMP kinase: tmk.
- dTTP => dTMP. dTTP + H2O <=> dTMP + Diphosphate (R11323, EC 3.6.1.9). Catalysed by nucleoside triphosphate diphosphatase: mazG (PXD02_09455).
- UTP => UMP. UTP + H2O <=> UMP + Diphosphate (R00662, EC 3.6.1.9). Catalysed by nucleoside triphosphate diphosphatase: mazG.
- CTP => CMP. CTP + H2O <=> CMP + Diphosphate (R00515, EC 3.6.1.9). Catalysed by nucleoside triphosphate diphosphatase: mazG.
- dCDP <=> dCTP. ATP + dCDP <=> ADP + dCTP (R02326, EC 2.7.4.6). Catalysed by nucleoside-diphosphate kinase: ndk.
- 2'-Deoxy-5-hydroxymethylcytidine-5'-diphosphate => 2'-Deoxy-5-hydroxymethylcytidine-5'-triphosphate. 2'-Deoxy-5-hydroxymethylcytidine-5'-diphosphate + ATP <=> 2'-Deoxy-5-hydroxymethylcytidine-5'-triphosphate + ADP (R00139, EC 2.7.4.6). Catalysed by nucleoside-diphosphate kinase: ndk.
- Deoxycytidine => Deoxyuridine. Deoxycytidine + H2O <=> Deoxyuridine + Ammonia (R02485, EC 3.5.4.5). Catalysed by cytidine deaminase: PXD02_06455.
- Cytidine => Uridine. Cytidine + H2O <=> Uridine + Ammonia (R01878, EC 3.5.4.5). Catalysed by cytidine deaminase: PXD02_06455.
